A KEGG organism pathway
Organism: Marinimicrobium sp. C6131 (Prokaryotes > Bacteria > other Gammaproteobacteria > Marinimicrobium)
Derived from the reference map by orthology, which does not show that the pathway is active here.

Reactions:
L-Tyrosine <=> 3-(4-Hydroxyphenyl)pyruvate. L-Tyrosine + 2-Oxoglutarate <=> 3-(4-Hydroxyphenyl)pyruvate + L-Glutamate (R00734, EC 2.6.1.1, 2.6.1.9). Catalysed by aspartate aminotransferase: OOT55_09355; histidinol-phosphate aminotransferase: hisC (OOT55_09360).
Succinate semialdehyde => Succinate. Succinate semialdehyde + NAD+ + H2O <=> Succinate + NADH + H+ (R00713, EC 1.2.1.16). Catalysed by succinate-semialdehyde dehydrogenase / glutarate-semialdehyde dehydrogenase: OOT55_05685.
Succinate semialdehyde => Succinate. Succinate semialdehyde + NADP+ + H2O <=> Succinate + NADPH + H+ (R00714, EC 1.2.1.16, 1.2.1.79). Catalysed by succinate-semialdehyde dehydrogenase / glutarate-semialdehyde dehydrogenase: OOT55_05685.
3,4-Dihydroxyphenylethyleneglycol <=> 3,4-Dihydroxymandelaldehyde. 3,4-Dihydroxyphenylethyleneglycol + NAD+ <=> 3,4-Dihydroxymandelaldehyde + NADH + H+ (R04880, EC 1.1.1.1). Catalysed by S-(hydroxymethyl)glutathione dehydrogenase / alcohol dehydrogenase: OOT55_00415.

Name of this pathway: Tyrosine metabolism - Marinimicrobium sp. C6131
KEGG pathway mke00350
Class: Metabolism > Amino acid metabolism
